Organism: Cucumis sativus
Source: MapMan bin assignment (MapMan store resource 536)

Genes assigned to this bin (1):
- csav3_2g016420

MapMan bin: Cell division > cell cycle organisation > cell cycle control > CYCLIN regulatory protein activities > regulatory protein (CYL1)
Identifier: 13.2.1.1.10
Parent bin: Cell division > cell cycle organisation > cell cycle control > CYCLIN regulatory protein activities
